A KEGG organism pathway
Organism: Corynebacterium xerosis (Prokaryotes > Bacteria > Actinomycetota > Corynebacterium)
Projected from a reference pathway through KEGG orthologs, so not all of it need apply to this organism.

Reactions:
Succinate semialdehyde => Succinate. Succinate semialdehyde + NAD+ + H2O <=> Succinate + NADH + H+ (R00713, EC 1.2.1.16). Catalysed by succinate-semialdehyde dehydrogenase / glutarate-semialdehyde dehydrogenase: FOB82_02060, FOB82_07905.
Succinate semialdehyde => Succinate. Succinate semialdehyde + NADP+ + H2O <=> Succinate + NADPH + H+ (R00714, EC 1.2.1.16, 1.2.1.79). Catalysed by succinate-semialdehyde dehydrogenase / glutarate-semialdehyde dehydrogenase: FOB82_02060, FOB82_07905.
L-Glutamate <=> Ammonia + 2-Oxoglutarate. L-Glutamate + NADP+ + H2O <=> 2-Oxoglutarate + Ammonia + NADPH + H+ (R00248, EC 1.4.1.13, 1.4.1.4). Catalysed by glutamate dehydrogenase (NADP+): FOB82_00245; glutamate synthase (NADPH) large chain: gltB (FOB82_05785); glutamate synthase (NADPH) small chain: gltD (FOB82_05790).
L-Glutamine + 2-Oxoglutarate => L-Glutamate. 2 L-Glutamate + NADP+ <=> L-Glutamine + 2-Oxoglutarate + NADPH + H+ (R00114, EC 1.4.1.13). Catalysed by glutamate synthase (NADPH) large chain: gltB; glutamate synthase (NADPH) small chain: gltD.
L-Glutamate => L-Glutamine. ATP + L-Glutamate + Ammonia <=> ADP + Orthophosphate + L-Glutamine (R00253, EC 6.3.1.2). Catalysed by glutamine synthetase: glnA (FOB82_00990), glnA (FOB82_01010), glnA (FOB82_01100).
L-Glutamine => Ammonia + L-Glutamate. L-Glutamine + H2O <=> L-Glutamate + Ammonia (R00256, EC 3.5.1.2, 6.3.5.5). Catalysed by glutaminase: glsA (FOB82_01080); carbamoyl-phosphate synthase large subunit: carB (FOB82_11940); carbamoyl-phosphate synthase small subunit: carA (FOB82_11935); phosphoribosylformylglycinamidine synthase subunit PurQ / glutaminase: purQ (FOB82_03690).
L-Glutamine => Carbamoyl phosphate. 2 ATP + L-Glutamine + HCO3- + H2O <=> 2 ADP + Orthophosphate + L-Glutamate + Carbamoyl phosphate (R00575, EC 6.3.5.5). Catalysed by carbamoyl-phosphate synthase large subunit: carB; carbamoyl-phosphate synthase small subunit: carA.
L-Glutamine => D-Glucosamine 6-phosphate. L-Glutamine + D-Fructose 6-phosphate <=> L-Glutamate + D-Glucosamine 6-phosphate (R00768, EC 2.6.1.16). Catalysed by glutamine---fructose-6-phosphate transaminase (isomerizing): glmS (FOB82_07545).
L-Glutamine => 5-Phosphoribosylamine. 5-Phosphoribosylamine + Diphosphate + L-Glutamate <=> L-Glutamine + 5-Phospho-alpha-D-ribose 1-diphosphate + H2O (R01072, EC 2.4.2.14). Catalysed by amidophosphoribosyltransferase: FOB82_03640.
L-Alanine <=> Pyruvate. L-Alanine + 2-Oxoglutarate <=> Pyruvate + L-Glutamate (R00258, EC 2.6.1.2). Catalysed by alanine-synthesizing transaminase: FOB82_04685.
Pyruvate => L-Alanine. L-Alanine + NAD+ + H2O <=> Pyruvate + Ammonia + NADH + H+ (R00396, EC 1.4.1.1). Catalysed by alanine dehydrogenase: ald (FOB82_04015).
L-Aspartate => Oxaloacetate. L-Aspartate + H2O + Oxygen <=> Oxaloacetate + Ammonia + Hydrogen peroxide (R00357, EC 1.4.3.16). Catalysed by L-aspartate oxidase: FOB82_00445.
L-Asparagine => L-Aspartate. L-Asparagine + H2O <=> L-Aspartate + Ammonia (R00485, EC 3.5.1.1). Catalysed by L-asparaginase: FOB82_00640.
L-Aspartate => Fumarate. L-Aspartate <=> Fumarate + Ammonia (R00490, EC 4.3.1.1). Catalysed by aspartate ammonia-lyase: aspA (FOB82_12380).
L-Aspartate <=> L-Asparagine. ATP + L-Aspartate + L-Glutamine + H2O <=> AMP + Diphosphate + L-Asparagine + L-Glutamate (R00578, EC 6.3.5.4). Catalysed by asparagine synthase (glutamine-hydrolysing): asnB (FOB82_00915).
L-Aspartate => N6-(1,2-Dicarboxyethyl)-AMP. GTP + IMP + L-Aspartate <=> GDP + Orthophosphate + N6-(1,2-Dicarboxyethyl)-AMP (R01135, EC 6.3.4.4). Catalysed by adenylosuccinate synthase: FOB82_04505.
N6-(1,2-Dicarboxyethyl)-AMP => Fumarate. N6-(1,2-Dicarboxyethyl)-AMP <=> Fumarate + AMP (R01083, EC 4.3.2.2). Catalysed by adenylosuccinate lyase: FOB82_03790.
L-Aspartate => N-Carbamoyl-L-aspartate. Carbamoyl phosphate + L-Aspartate <=> Orthophosphate + N-Carbamoyl-L-aspartate (R01397, EC 2.1.3.2). Catalysed by aspartate carbamoyltransferase catalytic subunit: FOB82_11925.
L-Aspartate => N-(L-Arginino)succinate. ATP + L-Citrulline + L-Aspartate <=> AMP + Diphosphate + N-(L-Arginino)succinate (R01954, EC 6.3.4.5). Catalysed by argininosuccinate synthase: FOB82_00035.
N-(L-Arginino)succinate => Fumarate. N-(L-Arginino)succinate <=> Fumarate + L-Arginine (R01086, EC 4.3.2.1). Catalysed by argininosuccinate lyase: argH (FOB82_00030).

Compounds on the reference map, across all species:
Ammonia; Pyruvate; L-Glutamate; 2-Oxoglutarate; Oxaloacetate; L-Alanine; Succinate; L-Aspartate; L-Glutamine; Fumarate; L-Asparagine; Citrate; Carbamoyl phosphate; Succinate semialdehyde; 4-Aminobutanoate; D-Glucosamine 6-phosphate; D-Aspartate; N-Carbamoyl-L-aspartate; 2-Oxoglutaramate; N-Acetyl-L-aspartate; 2-Oxosuccinamate; 5-Phosphoribosylamine; N-(L-Arginino)succinate; N6-(1,2-Dicarboxyethyl)-AMP; (S)-1-Pyrroline-5-carboxylate; N-Acetylaspartylglutamate; beta-Citryl-L-glutamate; N-Acetylaspartylglutamylglutamate

The pathway described above: Alanine, aspartate and glutamate metabolism - Corynebacterium xerosis
KEGG pathway cxe00250
Class: Metabolism > Amino acid metabolism

Related pathways:
Glycolysis / Gluconeogenesis; Citrate cycle (TCA cycle); Arginine biosynthesis; Purine metabolism; Pyrimidine metabolism; Glycine, serine and threonine metabolism; Monobactam biosynthesis; Lysine biosynthesis; Arginine and proline metabolism; Histidine metabolism; beta-Alanine metabolism; Cyanoamino acid metabolism; D-Amino acid metabolism; Glutathione metabolism; Amino sugar and nucleotide sugar metabolism; Pyruvate metabolism; Glyoxylate and dicarboxylate metabolism; Butanoate metabolism; C5-Branched dibasic acid metabolism; Nicotinate and nicotinamide metabolism; Pantothenate and CoA biosynthesis; Porphyrin metabolism; Nitrogen metabolism
